Organism: Nymphaea colorata

Inferred computationally, by protein orthology, from the curated rice pathway; names of forms and residue numbers follow that pathway's proteins.

Steps in order:

1. GA12+O2+alpha-ketoglutarate->GA15+CO2+succinate
GA12 + O2 + 2OG => GA15 + CO2 + SUCCA
Location: cytosol
Where:
  GA12 = gibberellin A12
  2OG = 2-oxoglutarate(2-)
  GA15 = gibberellin A15 (diacid form)
  SUCCA = succinate(2-)
Followed by: step 2

2. GA15+alpha-ketoglutarate+O2->GA24+succinate+CO2+H2O
GA15 + 2OG + O2 => GA24 + SUCCA + CO2 + H2O
Location: cytosol
Catalysed by: gibberellin 20-oxidase, 2-oxoglutarate-dependent dioxygenase activity (EC 1.14.11)
Where:
  GA24 = gibberellin A24
  gibberellin 20-oxidase = any of Homologues of gibberellin 2-beta-dioxygenase 7 (LOC_OS07G01340.1), NC1G0131100
  Homologues of gibberellin 2-beta-dioxygenase 7 (LOC_OS07G01340.1) = any of NC1G0307070, NC11G0116410, NC11G0116420
Followed by: step 4, step 3

3. GA24+O2+alpha-ketoglutarate->GA9+CO2+succinate
GA24 + O2 + 2OG => GA9 + CO2 + SUCCA
Location: cytosol
Where:
  GA9 = gibberellin A9

4. GA24+O2+alpha-ketoglutarate->GA25+CO2+succinate
GA24 + O2 + 2OG => GA25 + CO2 + SUCCA
Location: cytosol
Where:
  GA25 = gibberellin A25

Participating genes (4): NC11G0116410, NC11G0116420, NC1G0131100, NC1G0307070

Name of the pathway: Gibberellin biosynthesis I (non C-3, non C-13 hydroxylation)
Plant Reactome R-NCO-1119625; GO: gibberellin biosynthetic process (GO:0009686)

Parent pathway: Hormone signaling, transport, and metabolism